# Integrin signaling - Rhipicephalus sanguineus (brown dog tick)
KEGG pathway rsan04518
Organism: Rhipicephalus sanguineus (brown dog tick) (Eukaryotes > Animals > other Arthropods > Chelicerates)
Derived from the reference map by orthology, which does not show that the pathway is active here.

## Interactions and regulation (reference wiring, genes placed by orthology)
Key: -> activation, -| inhibition, => induced expression, =| repressed expression, --- binding, -+- dissociation, ..> indirect effect, -/- lost interaction, ... state change.
wb group (wb, LanB1, LanB2, 119372308 [LAMA3_5], 119376174 [LAMA3_5]) -> mys
Col4a1/119397272 [COL4A]/119407179 [COL9A] -> mys
wb group -> mys
Col4a1/119397272 [COL4A]/119407179 [COL9A] -> mys
wb group -> mys
Tsp -> mys
wb group -> mys
Tsp -> mys
Col4a1/119397272 [COL4A]/119407179 [COL9A] -> mys
Col4a1/119397272 [COL4A]/119407179 [COL9A] -> mys
wb group -> mys
Tsp -> mys
119382447 [FREM1_2] -> mys
Tsp -> 119387980 [ITGAV]
Col4a1 group (Col4a1, Tsp, wb, LanB1, LanB2, 119397272 [COL4A], 119407179 [COL9A], 119382447 [FREM1_2], 119372308 [LAMA3_5], 119376174 [LAMA3_5]) -> the complex of mys + 119387982 [ITGA9]/119387980 [ITGAV]
the complex of mys + 119387982 [ITGA9]/119387980 [ITGAV] -> cher/119386187 [FLNA]/119387868 [FLNA]; rhea; Vinc; Pax; Actn; 119374629 [FERMT2]; the complex of 119401589 [PARV] + stck/119387857 [LIMS1_2] + Ilk; Fak; Src64B
Pax -> 119387909 [ACTB_G1]/119400476 [ACTB_G1]
Vinc -> 119387909 [ACTB_G1]/119400476 [ACTB_G1]
rhea -> 119387909 [ACTB_G1]/119400476 [ACTB_G1]
cher/119386187 [FLNA]/119387868 [FLNA] -> 119387909 [ACTB_G1]/119400476 [ACTB_G1]
the complex of 119401589 [PARV] + stck/119387857 [LIMS1_2] + Ilk -> 119387909 [ACTB_G1]/119400476 [ACTB_G1]
Actn -> 119387909 [ACTB_G1]/119400476 [ACTB_G1]
Src64B -> Pi3K21B group (Pi3K21B, Pi3K92E, 119389253 [PIK3CA_B_D], 119389254 [PIK3CA_B_D])
Pi3K21B group -> Akt (indirect effect)
Akt -> Tor/119377945 [MTOR] (phosphorylation)
Fak -> Pi3K21B group
Ilk -| 119378289 [GSK3B]/119393653 [GSK3B]/119399978 [GSK3B] (phosphorylation)
Ilk -> Akt (phosphorylation)
119378289 [GSK3B]/119393653 [GSK3B]/119399978 [GSK3B] -| arm (phosphorylation)
arm -> 119401763 [CCND3]/119401841 [CCND3]/119403207 [CCND3] (indirect effect)
Rac1 group (Rac1, 119374363 [RAC1], 119386569 [RAC1], 119386943 [RAC1], 119407217 [RAC1]) -> 119387909 [ACTB_G1]/119400476 [ACTB_G1] (indirect effect)
Cdc42 -> 119387909 [ACTB_G1]/119400476 [ACTB_G1] (indirect effect)
Egfr group (Egfr, 119381619 [FLT4], 119396274 [MET], 119397247 [MET], 119397461 [MET]) --- dock
dock --- stck/119387857 [LIMS1_2]

## Genes
Col4a1 (119397255): collagen alpha-2(IV) chain [K06237]
119397272: LOW QUALITY PROTEIN: collagen alpha-2(IV) chain-like [K06237]
119407179: collagen alpha-3(IX) chain [K08131]
wb (119407300): laminin subunit alpha-1 [K05637]
119372308: LOW QUALITY PROTEIN: laminin subunit alpha-like [K06240]
119376174: LOW QUALITY PROTEIN: laminin subunit alpha-like [K06240]
LanB1 (119407103): laminin subunit beta-1 isoform X1 [K06243]
LanB2 (119389207): laminin subunit gamma-1 isoform X1 [K05635]
mys (119387003): integrin beta-PS [K05719]
Tsp (119402110): cartilage oligomeric matrix protein [K04659]
119387982: integrin alpha-9 [K06585]
119382447: FRAS1-related extracellular matrix protein 2 [K23380]
119387980: integrin alpha-11 isoform X1 [K06487]
119386187: LOW QUALITY PROTEIN: filamin-C [K04437]
119387868: filamin-C [K04437]
cher (119396732): filamin-A isoform X1 [K04437]
rhea (119394536): talin-2 [K06271]
Pax (119390208): leupaxin isoform X1 [K05760]
Vinc (119405277): vinculin isoform X1 [K05700]
Actn (119374128): alpha-actinin isoform X2 [K05699]
119374629: LOW QUALITY PROTEIN: unc-112-related protein-like [K17083]
119401589: LOW QUALITY PROTEIN: beta-parvin-like [K06275]
Ilk (119382762): integrin-linked protein kinase [K06272; EC 2.7.11.1]
119387857: LIM and senescent cell antigen-like-containing domain protein 1 [K23354]
stck (119387858): LOW QUALITY PROTEIN: LIM and senescent cell antigen-like-containing domain protein 1 [K23354]
119387909: actin-5C [K05692]
119400476: actin, clone 403 [K05692]
119374363: ras-related C3 botulinum toxin substrate 1 [K04392]
119386569: ras-related C3 botulinum toxin substrate 1 [K04392]
119386943: ras-related protein Rac1 [K04392]
Rac1 (119399522): ras-related protein Rac1 [K04392]
119407217: ras-like GTP-binding protein rhoA [K04392]
Cdc42 (119389307): cdc42 homolog [K04393]
119378289: putative glycogen synthase kinase-3 homolog [K03083; EC 2.7.11.26]
119393653: glycogen synthase kinase-3 beta isoform X1 [K03083; EC 2.7.11.26]
119399978: glycogen synthase kinase-3 [K03083; EC 2.7.11.26]
arm (119378984): armadillo segment polarity protein [K02105]
119401763: G1/S-specific cyclin-D2 isoform X1 [K10152]
119401841: G1/S-specific cyclin-D2-like [K10152]
119403207: G1/S-specific cyclin-D2 [K10152]
Akt (119401373): RAC-beta serine/threonine-protein kinase [K04456; EC 2.7.11.1]
119377945: serine/threonine-protein kinase mTOR [K07203; EC 2.7.11.1]
Tor (119389355): LOW QUALITY PROTEIN: serine/threonine-protein kinase mTOR-like [K07203; EC 2.7.11.1]
Fak (119407146): LOW QUALITY PROTEIN: focal adhesion kinase 1-like [K05725; EC 2.7.10.2]
Src64B (119371661): LOW QUALITY PROTEIN: tyrosine-protein kinase Src64B-like [K05704; EC 2.7.10.2]
119389253: phosphatidylinositol 4,5-bisphosphate 3-kinase catalytic subunit alpha isoform [K00922; EC 2.7.1.153]
119389254: LOW QUALITY PROTEIN: phosphatidylinositol 4,5-bisphosphate 3-kinase catalytic subunit alpha isoform-like [K00922; EC 2.7.1.153]
Pi3K92E (119390614): phosphatidylinositol 4,5-bisphosphate 3-kinase catalytic subunit beta isoform [K00922; EC 2.7.1.153]
Pi3K21B (119404584): phosphatidylinositol 3-kinase regulatory subunit alpha isoform X1 [K02649]
Egfr (119387318): epidermal growth factor receptor isoform X2 [K04361; EC 2.7.10.1]
119381619: vascular endothelial growth factor receptor 1 [K05097; EC 2.7.10.1]
119396274: hepatocyte growth factor receptor isoform X1 [K05099; EC 2.7.10.1]
119397247: hepatocyte growth factor receptor-like [K05099; EC 2.7.10.1]
119397461: hepatocyte growth factor receptor [K05099; EC 2.7.10.1]
dock (119387549): cytoplasmic protein NCK2 isoform X1 [K19862]
